Regulon: Peaxi162Scf00129g01043 targets
Species: Petunia axillaris
Database: PlantRegMap
Method: promoter scan with the factor's binding motif, no further support

Genes with the motif in their promoter (330):
Peaxi162Scf00000g00839, Peaxi162Scf00002g00045, Peaxi162Scf00002g00048, Peaxi162Scf00003g02218, Peaxi162Scf00003g02832, Peaxi162Scf00003g04331, Peaxi162Scf00003g04814, Peaxi162Scf00003g05122, Peaxi162Scf00003t00391, Peaxi162Scf00004g00010, Peaxi162Scf00006g00416, Peaxi162Scf00007g00223, Peaxi162Scf00007g00929, Peaxi162Scf00007g01414, Peaxi162Scf00008g00476, Peaxi162Scf00008g00499, Peaxi162Scf00008g02027, Peaxi162Scf00009g01919, Peaxi162Scf00009g02721, Peaxi162Scf00011g00172, Peaxi162Scf00011g00432, Peaxi162Scf00011g01124, Peaxi162Scf00012g00036, Peaxi162Scf00013g00226, Peaxi162Scf00016g00047,
Peaxi162Scf00016g02032, Peaxi162Scf00016g02034, Peaxi162Scf00016g02111, Peaxi162Scf00017g00156, Peaxi162Scf00017g00282, Peaxi162Scf00017g02838, Peaxi162Scf00021g00117, Peaxi162Scf00021g02117, Peaxi162Scf00024g00134, Peaxi162Scf00024g00139, Peaxi162Scf00024g02317, Peaxi162Scf00026g00914, Peaxi162Scf00030g02118, Peaxi162Scf00032g00191, Peaxi162Scf00032g00422, Peaxi162Scf00034g02725, Peaxi162Scf00035g02017, Peaxi162Scf00036g00215, Peaxi162Scf00037g00513, Peaxi162Scf00037g01225, Peaxi162Scf00038g00062, Peaxi162Scf00038g00063, Peaxi162Scf00038g01029, Peaxi162Scf00038g02028, Peaxi162Scf00040g00117,
Peaxi162Scf00041g00433, Peaxi162Scf00045g00110, Peaxi162Scf00045g00826, Peaxi162Scf00046g00524, Peaxi162Scf00046g00528, Peaxi162Scf00047g00929, Peaxi162Scf00047g02451, Peaxi162Scf00050g00632, Peaxi162Scf00057g00620, Peaxi162Scf00057g01112, Peaxi162Scf00057g02317, Peaxi162Scf00058g00219, Peaxi162Scf00058g00238, Peaxi162Scf00064g00130, Peaxi162Scf00064g01635, Peaxi162Scf00065g00211, Peaxi162Scf00065g01524, Peaxi162Scf00067g00244, Peaxi162Scf00069g01624, Peaxi162Scf00071g00079, Peaxi162Scf00071g00318, Peaxi162Scf00073g02026, Peaxi162Scf00073g02117, Peaxi162Scf00074g00108, Peaxi162Scf00074g01220,
Peaxi162Scf00078g00745, Peaxi162Scf00081g00088, Peaxi162Scf00082g00055, Peaxi162Scf00082g00107, Peaxi162Scf00082g00120, Peaxi162Scf00094g00024, Peaxi162Scf00095g00414, Peaxi162Scf00095g00920, Peaxi162Scf00099g00033, Peaxi162Scf00100g00104, Peaxi162Scf00102g00936, Peaxi162Scf00102g01137, Peaxi162Scf00102g01358, Peaxi162Scf00102g01533, Peaxi162Scf00102g01851, Peaxi162Scf00102t00152, Peaxi162Scf00104g00810, Peaxi162Scf00107g01116, Peaxi162Scf00108g00810, Peaxi162Scf00110g00146, Peaxi162Scf00119g00143, Peaxi162Scf00119g01214, Peaxi162Scf00126g01024, Peaxi162Scf00126g01133, Peaxi162Scf00128g01526,
Peaxi162Scf00129g00232, Peaxi162Scf00129g00633, Peaxi162Scf00132g00018, Peaxi162Scf00133g00091, Peaxi162Scf00133g00115, Peaxi162Scf00133g00724, Peaxi162Scf00141g01432, Peaxi162Scf00145g01210, Peaxi162Scf00146g00132, Peaxi162Scf00147g00137, Peaxi162Scf00147g00614, Peaxi162Scf00148g00123, Peaxi162Scf00149g00919, Peaxi162Scf00149g01016, Peaxi162Scf00152g00130, Peaxi162Scf00152g00242, Peaxi162Scf00152t00091, Peaxi162Scf00153g00816, Peaxi162Scf00153t00181, Peaxi162Scf00157g01535, Peaxi162Scf00159g01645, Peaxi162Scf00160g00722, Peaxi162Scf00160g00913, Peaxi162Scf00160g01417, Peaxi162Scf00160g01767,
Peaxi162Scf00163g00521, Peaxi162Scf00165g01519, Peaxi162Scf00168g00521, Peaxi162Scf00168g01124, Peaxi162Scf00168g01712, Peaxi162Scf00169g00225, Peaxi162Scf00169g00823, Peaxi162Scf00169g00915, Peaxi162Scf00171g00047, Peaxi162Scf00175g00427, Peaxi162Scf00178g00004, Peaxi162Scf00178g00097, Peaxi162Scf00185g01626, Peaxi162Scf00189g01217, Peaxi162Scf00191g00064, Peaxi162Scf00192g00022, Peaxi162Scf00196g00221, Peaxi162Scf00200g00121, Peaxi162Scf00200g01316, Peaxi162Scf00207g00045, Peaxi162Scf00207g00731, Peaxi162Scf00211g00233, Peaxi162Scf00213g00943, Peaxi162Scf00216g00144, Peaxi162Scf00222g00121,
Peaxi162Scf00222g00521, Peaxi162Scf00223g00810, Peaxi162Scf00224g00816, Peaxi162Scf00225g00525, Peaxi162Scf00231g01114, Peaxi162Scf00236g00216, Peaxi162Scf00241g00027, Peaxi162Scf00245g01012, Peaxi162Scf00249g00811, Peaxi162Scf00253g00085, Peaxi162Scf00254g00420, Peaxi162Scf00255g00215, Peaxi162Scf00256g00031, Peaxi162Scf00262g00038, Peaxi162Scf00263g00523, Peaxi162Scf00264g00117, Peaxi162Scf00267g00614, Peaxi162Scf00270g00422, Peaxi162Scf00270g01119, Peaxi162Scf00271g00223, Peaxi162Scf00271g00224, Peaxi162Scf00272g00049, Peaxi162Scf00274g00858, Peaxi162Scf00275g00021, Peaxi162Scf00276g00123,
Peaxi162Scf00284g00076, Peaxi162Scf00298g00055, Peaxi162Scf00298g00106, Peaxi162Scf00304g00133, Peaxi162Scf00305g00005, Peaxi162Scf00306g00059, Peaxi162Scf00312g00015, Peaxi162Scf00314g00750, Peaxi162Scf00320g00052, Peaxi162Scf00332g00058, Peaxi162Scf00332g00534, Peaxi162Scf00333g00033, Peaxi162Scf00334g00120, Peaxi162Scf00335g00310, Peaxi162Scf00337g00414, Peaxi162Scf00339g00098, Peaxi162Scf00343g00089, Peaxi162Scf00345g00051, Peaxi162Scf00345g00516, Peaxi162Scf00354g00315, Peaxi162Scf00361g00518, Peaxi162Scf00362g00137, Peaxi162Scf00362g01043, Peaxi162Scf00362t00113, Peaxi162Scf00371g01022,
Peaxi162Scf00372g00096, Peaxi162Scf00372g00210, Peaxi162Scf00378g00117, Peaxi162Scf00378g00634, Peaxi162Scf00382g00117, Peaxi162Scf00383g00916, Peaxi162Scf00385g01229, Peaxi162Scf00394g00120, Peaxi162Scf00395g00318, Peaxi162Scf00398g00722, Peaxi162Scf00399g00041, Peaxi162Scf00402g00934, Peaxi162Scf00406t00021, Peaxi162Scf00407g00623, Peaxi162Scf00408g00045, Peaxi162Scf00409g00422, Peaxi162Scf00409g00522, Peaxi162Scf00413g00012, Peaxi162Scf00415g00312, Peaxi162Scf00417g01333, Peaxi162Scf00420g00343, Peaxi162Scf00420t00011, Peaxi162Scf00423g00411, Peaxi162Scf00428g00417, Peaxi162Scf00442g00413,
Peaxi162Scf00442g00414, Peaxi162Scf00444g00317, Peaxi162Scf00452g00055, Peaxi162Scf00452g00411, Peaxi162Scf00455g00057, Peaxi162Scf00458g00036, Peaxi162Scf00463g00416, Peaxi162Scf00464g00016, Peaxi162Scf00469g00032, Peaxi162Scf00472g00054, Peaxi162Scf00476g00615, Peaxi162Scf00493g00120, Peaxi162Scf00503g00515, Peaxi162Scf00516g00025, Peaxi162Scf00517g00428, Peaxi162Scf00527g00323, Peaxi162Scf00528g00119, Peaxi162Scf00535g00016, Peaxi162Scf00539g00006, Peaxi162Scf00546g00115, Peaxi162Scf00546g00533, Peaxi162Scf00558g00317, Peaxi162Scf00560g00072, Peaxi162Scf00560g00619, Peaxi162Scf00563g00415,
Peaxi162Scf00563g00529, Peaxi162Scf00571g00524, Peaxi162Scf00576g00122, Peaxi162Scf00583g00223, Peaxi162Scf00592g00112, Peaxi162Scf00597g00419, Peaxi162Scf00608g00078, Peaxi162Scf00612g00142, Peaxi162Scf00634g00035, Peaxi162Scf00634g00211, Peaxi162Scf00642g00057, Peaxi162Scf00642g00063, Peaxi162Scf00651t00061, Peaxi162Scf00658g00422, Peaxi162Scf00666g00042, Peaxi162Scf00670g00344, Peaxi162Scf00681g00438, Peaxi162Scf00689g00010, Peaxi162Scf00692g00610, Peaxi162Scf00695g00009, Peaxi162Scf00695g00215, Peaxi162Scf00700g00133, Peaxi162Scf00701g00029, Peaxi162Scf00710g00530, Peaxi162Scf00713g00007,
Peaxi162Scf00714g00330, Peaxi162Scf00732g00257, Peaxi162Scf00738g00033, Peaxi162Scf00739g00213, Peaxi162Scf00740g00423, Peaxi162Scf00753g00008, Peaxi162Scf00765g00131, Peaxi162Scf00781g00210, Peaxi162Scf00783g00342, Peaxi162Scf00793g00346, Peaxi162Scf00799g00412, Peaxi162Scf00803g00421, Peaxi162Scf00807g00217, Peaxi162Scf00811g00317, Peaxi162Scf00816g00052, Peaxi162Scf00818g10014, Peaxi162Scf00827g00057, Peaxi162Scf00840g00117, Peaxi162Scf00842g00017, Peaxi162Scf00845g00224, Peaxi162Scf00848g00118, Peaxi162Scf00878g00026, Peaxi162Scf00878g00111, Peaxi162Scf00893g00009, Peaxi162Scf00904g00014,
Peaxi162Scf00904g00463, Peaxi162Scf00924g00010, Peaxi162Scf00928g00029, Peaxi162Scf00931g00515, Peaxi162Scf00932g00518, Peaxi162Scf00934g00148, Peaxi162Scf00937g00013, Peaxi162Scf00946g00041, Peaxi162Scf00959g00314, Peaxi162Scf00964g00001, Peaxi162Scf01051g00130, Peaxi162Scf01064g00238, Peaxi162Scf01073g00018, Peaxi162Scf01093g00218, Peaxi162Scf01099g00322, Peaxi162Scf01105g00008, Peaxi162Scf01111g00025, Peaxi162Scf01123g00213, Peaxi162Scf01152g00211, Peaxi162Scf01178g00113, Peaxi162Scf01204g00123, Peaxi162Scf01217g00110, Peaxi162Scf01231g00006, Peaxi162Scf01260g00018, Peaxi162Scf01290g00124,
Peaxi162Scf01446g00004, Peaxi162Scf01464g00025, Peaxi162Scf01501g00002, Peaxi162Scf01607g00114, Peaxi162Scf39827g00001
